Organism: Aeromicrobium phragmitis. Proteins placed by automatic annotation (unreviewed entries).

Sub-pathway: 5-phospho-alpha-D-ribose 1-diphosphate from D-ribose 5-phosphate (route I)
Step 1 of 1: ribose-phosphate diphosphokinase (EC 2.7.6.1). Genes: prs (D9V41_05755, A0A3L8PMG6)
  D-ribose 5-phosphate + ATP = 5-phospho-alpha-D-ribose 1-diphosphate + AMP + H(+) [RHEA:15609]

Pathway: 5-phospho-alpha-D-ribose 1-diphosphate biosynthesis (metabolic intermediate biosynthesis) in Aeromicrobium phragmitis.
